Pathway: Viral protein interaction with cytokine and cytokine receptor - Oryx dammah (scimitar-horned oryx)
KEGG pathway oda04061
Organism: Oryx dammah (scimitar-horned oryx) (Eukaryotes > Animals > Mammals > Artiodactyla)
The steps and any description are KEGG's general ones. This genome's genes are matched to them by orthology.
Class: Environmental Information Processing > Signaling molecules and interaction

Interactions and regulation (reference wiring, genes placed by orthology):
- CCL5 group (CCL5, CCL24, CCL26, CCL28, 120866380 [CCL15_23], 120866577 [CCL27]) activates CCR3.
- CCL20 activates CCR6.
- CCL1 activates CCR8.
- CXCL8 group (CXCL8, 120861435 [CXCL1_2_3], 120861436 [CXCL1_2_3], 120861437 [CXCL1_2_3], 120861431 [CXCL5_6]) activates CXCR1.
- CXCL12 activates CXCR4/ACKR3.
- IL10 activates the complex of IL10RB + IL10RA.
- TNF activates TNFRSF1A and TNFRSF1B.
- LTA activates TNFRSF1A, LTBR and TNFRSF1B.
- TNFSF14 activates LTBR.
- CCL22/CCL5 activates CCR4.
- PPBP group (CXCL8, PPBP, 120861435 [CXCL1_2_3], 120861436 [CXCL1_2_3], 120861437 [CXCL1_2_3], 120861431 [CXCL5_6]) activates 120854388 [CXCR2].
- IL6 activates IL6R.
- 120866358 [CCL8]/120866356 [CCL2]/120866577 [CCL27] activates CCR2.
- CCL25 activates CCR9/ACKR4/120860377 [ACKR4].
- IL2 activates the complex of IL2RG + 120858560 [IL2RB]/120861184 [IL2RB] + IL2RA and the complex of IL2RG + 120858560 [IL2RB]/120861184 [IL2RB].
- TNFSF10 activates 120865773 [TNFRSF10A_B]/120867706 [TNFRSF10A_B].
- 120866382 [CCL3] group (CCL5, 120866382 [CCL3], 120866386 [CCL3], 120866388 [CCL4], 120866358 [CCL8]) activates 120868161 [CCR5].
- CCL28/120866577 [CCL27] activates CCR10.
- CXCL9 group (CXCL9, CXCL10, CXCL11, CXCL13, 120861434 [PF4]) activates CXCR3.
- CXCL13 activates CXCR5.
- IL18/IL37/120852254 [IL37] activates the complex of IL18RAP + IL18R1.
- 120860324 [CCL19] activates ACKR4/CCR7/120860377 [ACKR4].
- CX3CL1 activates CX3CR1.
- IL19/IL20/IL24 activates the complex of IL20RB + IL20RA.
- IL34 activates CSF1R.
- CSF1 activates CSF1R.
- IL20/IL24 activates the complex of IL20RB + IL22RA1.

Genes:
- TNF (120870534): tumor necrosis factor [K03156]
- TNFRSF1A (120858711): tumor necrosis factor receptor superfamily member 1A [K03158]
- LTBR (120858712): tumor necrosis factor receptor superfamily member 3 [K03159]
- CXCR1 (120854387): C-X-C chemokine receptor type 1 [K04175]
- CCR2 (120868160): C-C chemokine receptor type 2 [K04177]
- CCR3 (120868159): C-C chemokine receptor type 3 [K04178]
- CCR4 (120867864): C-C chemokine receptor type 4 [K04179]
- 120868161: C-C chemokine receptor type 5 [K04180]
- CCR6 (120862998): C-C chemokine receptor type 6 [K04181]
- CCR7 (120867189): C-C chemokine receptor type 7 [K04182]
- CCR8 (120867799): C-C chemokine receptor type 8 [K04183]
- CCR9 (120868451): C-C chemokine receptor type 9 [K04184]
- CCR10 (120867127): C-C chemokine receptor type 10 [K04185]
- ACKR4 (120857130): atypical chemokine receptor 4 [K04186]
- 120860377: atypical chemokine receptor 4 [K04186]
- CXCR3 (120881988): C-X-C chemokine receptor type 3 [K04188]
- CXCR4 (120854493): C-X-C chemokine receptor type 4 [K04189]
- CXCR5 (120876356): C-X-C chemokine receptor type 5 [K04190]
- CX3CR1 (120867803): CX3C chemokine receptor 1 [K04192]
- XCR1 (120868155): XC chemokine receptor 1 [K04193]
- ACKR3 (120856488): C-X-C chemokine receptor type 7 (atypical chemokine receptor 3) [K04304]
- TNFSF10 (120869589): tumor necrosis factor ligand superfamily member 10 isoform X1 [K04721]
- 120865773: tumor necrosis factor receptor superfamily member 10C-like [K04722]
- 120867706: tumor necrosis factor receptor superfamily member 10B-like isoform X1 [K04722]
- 120854388: C-X-C chemokine receptor type 2 [K05050]
- IL6R (120855765): interleukin-6 receptor subunit alpha [K05055]
- IL6ST (120879525): interleukin-6 receptor subunit beta [K05060]
- IL2RA (120869146): interleukin-2 receptor subunit alpha [K05068]
- 120858560: interleukin-2 receptor subunit beta-like [K05069]
- 120861184: interleukin-2 receptor subunit beta-like [K05069]
- IL2RG (120882006): cytokine receptor common subunit gamma [K05070]
- CSF1R (120863405): macrophage colony-stimulating factor 1 receptor [K05090; EC 2.7.10.1]
- IL10RA (120876296): interleukin 10 receptor alpha [K05134]
- IL10RB (120854351): interleukin 10 receptor beta [K05135]
- IL20RA (120863073): interleukin 20 receptor alpha [K05136]
- IL20RB (120857605): interleukin 20 receptor beta [K05137]
- IL22RA1 (120855097): interleukin 22 receptor alpha 1 [K05138]
- TNFRSF1B (120880236): tumor necrosis factor receptor superfamily member 1B isoform X1 [K05141]
- IL18R1 (120851210): interleukin 18 receptor 1 [K05173]
- IL18RAP (120851211): interleukin 18 receptor accessory protein [K05174]
- IL6 (120878073): interleukin-6 [K05405]
- 120861434: platelet factor 4 [K05407]
- 120866382: regakine-1-like [K05408]
- 120866386: C-C motif chemokine 3-like [K05408]
- CXCL9 (120861458): C-X-C motif chemokine 9 [K05416]
- IL2 (120870984): interleukin-2 [K05429]
- IL10 (120879937): interleukin-10 [K05443]
- IL19 (120879936): interleukin 19 [K05444]
- CSF1 (120856721): macrophage colony-stimulating factor 1 [K05453]
- LTA (120870535): lymphotoxin-alpha [K05468]
- TNFSF14 (120864893): tumor necrosis factor ligand superfamily member 14 [K05477]
- IL18 (120876254): interleukin 18 [K05482]
- IL37 (120851460): interleukin 37 [K05485]
- 120852254: interleukin 37 [K05485]
- 120861435: growth-regulated protein homolog gamma-like [K05505]
- 120861436: growth-regulated alpha protein [K05505]
- 120861437: growth-regulated alpha protein-like [K05505]
- 120861431: C-X-C motif chemokine 5/6 [K05506]
- CX3CL1 (120873145): fractalkine isoform X1 [K05508]
- 120866380: C-C motif chemokine 15/23 [K05511]
- 120860324: C-C motif chemokine 19-like [K05512]
- CCL28 (120879438): C-C motif chemokine 28 [K05513]
- CCL1 (120866359): C-C motif chemokine 1 [K05514]
- PPBP (120861432): platelet basic protein [K10029]
- CXCL8 (120861430): interleukin-8 [K10030]
- CXCL12 (120865492): C-X-C motif chemokine 12 [K10031]
- CXCL13 (120861480): C-X-C motif chemokine 13 [K10032]
- CXCL14 (120863636): C-X-C motif chemokine 14 [K10033]
- CCL5 (120866379): C-C motif chemokine 5 [K12499]
- CXCL10 (120861459): C-X-C motif chemokine 10 [K12671]
- CXCL11 (120861460): C-X-C motif chemokine 11 [K12672]
- 120866388: C-C motif chemokine 4 [K12964]
- CCL25 (120863890): C-C motif chemokine 25 [K13072]
- 120866356: C-C motif chemokine 2 [K14624]
- CCL20 (120854435): C-C motif chemokine 20 [K14625]
- 120866358: C-C motif chemokine 8 [K16596]
- 120866577: C-C motif chemokine 27-like [K16598]
- 120866381: C-C motif chemokine 14 [K21092]
- CCL16 (120866383): C-C motif chemokine 16 [K21093]
- CCL22 (120873146): C-C motif chemokine 22 [K21095]
- CCL26 (120878601): C-C motif chemokine 26 [K21096]
- CCL24 (120878609): C-C motif chemokine 24 [K21097]
- IL34 (120872875): interleukin 34 [K22633]
- IL20 (120879873): interleukin 20 [K22667]
- IL24 (120879871): interleukin 24 [K22668]
